One subsystem of EMBL GEMs Curvibacter lanceolatus ATCC 14669, a genome-scale metabolic model of Curvibacter lanceolatus ATCC 14669: 17 reactions and 17 genes.
The model file names no subsystems; reactions are grouped by the subsystem or pathway that their identifiers have in BiGG, VMH, KEGG or MetaCyc, so a group may be only a fragment of its pathway.

1. Homoserine O trans acetylase, EC 2.3.1.31
   Acetyl-CoA + L-Homoserine <=> CoA + O Acetyl L homoserine  (cytosol)
   Genes: WP_019574553.1 or WP_019578274.1 or (WP_019573807.1 and WP_031254488.1)

2. O acetylhomoserine  thiol  lyase, EC 2.5.1.49
   Hydrogen sulfide + O Acetyl L homoserine => Acetate + H+ + L-Homocysteine  (cytosol)
   Genes: WP_019574553.1 or WP_019575270.1 or WP_019575595.1

3. Adenosylhomocysteinase, EC 3.3.1.1
   S-Adenosyl-L-homocysteine + H2O <=> Adenosine + L-Homocysteine  (cytosol)
   Genes: WP_031255800.1

4. Methionine synthase, EC 2.1.1.13
   5-Methyltetrahydrofolate + L-Homocysteine => H+ + L-Methionine + 5,6,7,8-Tetrahydrofolate  (cytosol)
   Genes: WP_019572618.1 or WP_019573611.1

5. Methionine adenosyltransferase, EC 2.5.1.6
   ATP + H2O + L-Methionine => S-Adenosyl-L-methionine + Phosphate + Diphosphate  (cytosol)
   Genes: WP_019576176.1

6. Cytosine 5 methyltransferase, EC 2.1.1.37
   S-Adenosyl-L-methionine + Cytosine <=> S-Adenosyl-L-homocysteine + H+ + 5-Methylcytosine  (cytosol)

7. S-adenosylhomocysteine nucleosidase, EC 3.2.2.9
   S-Adenosyl-L-homocysteine + H2O => Adenine + S-Ribosyl-L-homocysteine  (cytosol)
   Genes: WP_031255360.1 or WP_031256130.1

8. Methionine g lyase, EC 4.4.1.11
   H2O + L-Methionine => 2-Oxobutanoate + Ammonium + Methanethiol  (cytosol)
   Genes: WP_019575595.1

9. Methionine oxidation (spontaneous)
   Hydrogen peroxide + L-Methionine => H2O + L-Methionine Sulfoxide  (cytosol)
   Genes: none (spontaneous)

10. L-methionine-S-oxide reductase, EC 1.8.4.14
   L-Methionine Sulfoxide + Reduced thioredoxin => H2O + L-Methionine + Oxidized thioredoxin  (cytosol)
   Genes: WP_031256030.1

11. Methionine oxidation 2 (spontaneous)
   Hydrogen peroxide + L-Methionine => H2O + L-methionine-R-sulfoxide  (cytosol)
   Genes: none (spontaneous)

12. L-methionine-R-sulfoxide reductase, EC 1.8.4.14
   L-methionine-R-sulfoxide + Reduced thioredoxin => H2O + L-Methionine + Oxidized thioredoxin  (cytosol)
   Genes: WP_019575520.1 or WP_031256030.1 or (WP_019573270.1 and WP_019575520.1) or (WP_019575520.1 and WP_031254153.1)

13. METS, EC 2.1.1.13
   5-Methyltetrahydrofolate + L-Homocysteine => L-Methionine + 5,6,7,8-Tetrahydrofolate  (cytosol)
   Genes: WP_019572618.1 or WP_019573611.1

14. Homoserine O-succinyltransferase, EC 2.3.1.46
   L-Homoserine + Succinyl-CoA => CoA + O-Succinyl-L-homoserine  (cytosol)

15. O-succinylhomoserine lyase (L-cysteine), EC 2.5.1.48
   L-Cysteine + O-Succinyl-L-homoserine => L-Cystathionine + H+ + Succinate  (cytosol)
   Genes: WP_019574553.1

16. Cystathionine b-lyase, EC 4.4.1.8
   L-Cystathionine + H2O => L-Homocysteine + Ammonium + Pyruvate  (cytosol)
   Genes: WP_019572713.1 or WP_019574553.1

17. O-succinylhomoserine lyase (H2S), EC 2.5.1.48
   Hydrogen sulfide + O-Succinyl-L-homoserine => H+ + L-Homocysteine + Succinate  (cytosol)
   Genes: WP_019574553.1

Subsystem: Methionine Metabolism